Organism: Lottia gigantea. Proteins placed by automatic annotation (unreviewed entries).

Member: glycogen(starch) synthase (EC 2.4.1.11). Genes: LOTGIDRAFT_206655 (V3ZJU8)
  [(1->4)-alpha-D-glucosyl](n) + UDP-alpha-D-glucose = [(1->4)-alpha-D-glucosyl](n+1) + UDP + H(+) [RHEA:18549]
Member: UTP--glucose-1-phosphate uridylyltransferase (EC 2.7.7.9). Genes: LOTGIDRAFT_223337 (V3ZEE3)
  alpha-D-glucose 1-phosphate + UTP + H(+) = UDP-alpha-D-glucose + diphosphate [RHEA:19889]

Pathway: glycogen biosynthesis (glycan biosynthesis) in Lottia gigantea.
